Organism: Streptosporangium saharense. Proteins placed by automatic annotation (unreviewed entries).

Sub-pathway: N(2)-acetyl-L-ornithine from L-glutamate
Step 1 of 4: amino-acid N-acetyltransferase (EC 2.3.1.1); glutamate N-acetyltransferase (EC 2.3.1.35). Genes: argJ (FHS44_003960, A0A7W7VNI2)
  L-glutamate + acetyl-CoA = N-acetyl-L-glutamate + CoA + H(+) [RHEA:24292]
  N(2)-acetyl-L-ornithine + L-glutamate = N-acetyl-L-glutamate + L-ornithine [RHEA:15349]
Step 2 of 4: acetylglutamate kinase (EC 2.7.2.8). Genes: argB (FHS44_003961, A0A7W7VNP8)
  N-acetyl-L-glutamate + ATP = N-acetyl-L-glutamyl 5-phosphate + ADP [RHEA:14629]
Step 3 of 4: N-acetyl-gamma-glutamyl-phosphate reductase (EC 1.2.1.38). Genes: argC (FHS44_003959, A0A7W7QPR9)
  N-acetyl-L-glutamate 5-semialdehyde + phosphate + NADP(+) = N-acetyl-L-glutamyl 5-phosphate + NADPH + H(+) [RHEA:21588]
Step 4 of 4: acetylornithine transaminase (EC 2.6.1.11). Genes: argD (FHS44_003962, A0A7W7VNV4)
  N(2)-acetyl-L-ornithine + 2-oxoglutarate = N-acetyl-L-glutamate 5-semialdehyde + L-glutamate [RHEA:18049]

Sub-pathway: carbamoyl phosphate from bicarbonate
Step 1 of 1: carbamoyl-phosphate synthase (glutamine-hydrolyzing) (EC 6.3.5.5). Genes: carA (FHS44_002988, A0A7W7QLX4)
  hydrogencarbonate + L-glutamine + 2 ATP + H2O = carbamoyl phosphate + L-glutamate + 2 ADP + phosphate + 2 H(+) [RHEA:18633]
  L-glutamine + H2O = L-glutamate + NH4(+) [RHEA:15889]
Step 1 of 1: carbamoyl-phosphate synthase (glutamine-hydrolyzing) (EC 6.3.5.5); carbamoyl-phosphate synthase (ammonia) (EC 6.3.4.16). Genes: carB (FHS44_002987, A0A7W7QLU0)
  hydrogencarbonate + L-glutamine + 2 ATP + H2O = carbamoyl phosphate + L-glutamate + 2 ADP + phosphate + 2 H(+) [RHEA:18633]
  hydrogencarbonate + NH4(+) + 2 ATP = carbamoyl phosphate + 2 ADP + phosphate + 2 H(+) [RHEA:18029]

Sub-pathway: L-arginine from L-ornithine and carbamoyl phosphate
Step 2 of 3: argininosuccinate synthase (EC 6.3.4.5). Genes: argG (FHS44_003965, A0A7W7QNP8)
  L-citrulline + L-aspartate + ATP = 2-(N(omega)-L-arginino)succinate + AMP + diphosphate + H(+) [RHEA:10932]
Step 3 of 3: argininosuccinate lyase (EC 4.3.2.1). Genes: argH (FHS44_003966, A0A7W7QNR5)
  2-(N(omega)-L-arginino)succinate = fumarate + L-arginine [RHEA:24020]

Not placed at a step:
Other members. Genes: argR (FHS44_003964, A0A7W7VNG6)

Pathway: L-arginine biosynthesis (amino-acid biosynthesis) in Streptosporangium saharense.
